MapMan bin: RNA biosynthesis > DNA-dependent RNA polymerase (Pol) complexes > Pol V catalytic components > subunit 1
Species: Malus domestica
Database: MapMan bin assignment (PLAZA 5.0)
Identifier: 15.1.5.1
Parent bin: RNA biosynthesis > DNA-dependent RNA polymerase (Pol) complexes > Pol V catalytic components

Genes assigned to this bin (2):
- MD02G1287600
- MD07G1039700
